A KEGG organism pathway
Organism: Candidatus Accumulibacter phosphatis (Prokaryotes > Bacteria > Betaproteobacteria > Accumulibacter)
Derived from the reference map by orthology, which does not show that the pathway is active here.

Reactions:
  Acetyl-CoA <=> Acetoacetyl-CoA. 2 Acetyl-CoA <=> CoA + Acetoacetyl-CoA (R00238, EC 2.3.1.9). Catalysed by acetyl-CoA C-acetyltransferase: CAP2UW1_2144, CAP2UW1_3189, CAP2UW1_3463.
  (S)-3-Hydroxy-3-methylglutaryl-CoA => Acetoacetate + Acetyl-CoA. (S)-3-Hydroxy-3-methylglutaryl-CoA <=> Acetyl-CoA + Acetoacetate (R01360, EC 4.1.3.4). Catalysed by hydroxymethylglutaryl-CoA lyase: CAP2UW1_4325.
  Succinate semialdehyde => Succinate. Succinate semialdehyde + NAD+ + H2O <=> Succinate + NADH + H+ (R00713, EC 1.2.1.16). Catalysed by succinate-semialdehyde dehydrogenase / glutarate-semialdehyde dehydrogenase: CAP2UW1_2841, CAP2UW1_4210.
  Succinate semialdehyde => Succinate. Succinate semialdehyde + NADP+ + H2O <=> Succinate + NADPH + H+ (R00714, EC 1.2.1.16, 1.2.1.79). Catalysed by succinate-semialdehyde dehydrogenase / glutarate-semialdehyde dehydrogenase: CAP2UW1_2841, CAP2UW1_4210.
  Acetoacetate => Acetoacetyl-CoA. ATP + Acetoacetate + CoA <=> AMP + Diphosphate + Acetoacetyl-CoA (R01357, EC 6.2.1.16). Catalysed by acetoacetyl-CoA synthetase: CAP2UW1_2344.
  Succinate <=> Fumarate. Quinone + Succinate <=> Hydroquinone + Fumarate (R02164, EC 1.3.5.1). Catalysed by succinate dehydrogenase flavoprotein subunit: CAP2UW1_2384; succinate dehydrogenase iron-sulfur subunit: CAP2UW1_2385; succinate dehydrogenase cytochrome b subunit: CAP2UW1_2382; succinate dehydrogenase membrane anchor subunit: CAP2UW1_2383; succinate dehydrogenase flavoprotein subunit: CAP2UW1_0926; succinate dehydrogenase iron-sulfur subunit: CAP2UW1_0925; succinate dehydrogenase subunit C: CAP2UW1_0924; succinate dehydrogenase subunit D: CAP2UW1_0923.
  Pyruvate => (S)-2-Acetolactate. (S)-2-Acetolactate + CO2 <=> 2 Pyruvate (R00226, EC 2.2.1.6). Catalysed by acetolactate synthase I/II/III large subunit: CAP2UW1_0276, CAP2UW1_4120; acetolactate synthase I/III small subunit: CAP2UW1_0275, CAP2UW1_4119.
  Pyruvate => Acetyl-CoA. 2 Reduced ferredoxin + Acetyl-CoA + CO2 + 2 H+ <=> 2 Oxidized ferredoxin + Pyruvate + CoA (R01196, EC 1.2.7.1, 1.2.7.11). Catalysed by pyruvate ferredoxin oxidoreductase alpha subunit: CAP2UW1_2511; pyruvate ferredoxin oxidoreductase beta subunit: CAP2UW1_2512; pyruvate ferredoxin oxidoreductase gamma subunit: CAP2UW1_2510; 2-oxoglutarate/2-oxoacid ferredoxin oxidoreductase subunit alpha: CAP2UW1_2583; 2-oxoglutarate/2-oxoacid ferredoxin oxidoreductase subunit beta: CAP2UW1_2584.
  Butanoyl-CoA => Crotonoyl-CoA. Butanoyl-CoA + FAD <=> FADH2 + Crotonoyl-CoA (R01175, EC 1.3.8.1). Catalysed by butyryl-CoA dehydrogenase: CAP2UW1_4332.
  Crotonoyl-CoA <=> (S)-3-Hydroxybutanoyl-CoA. (S)-3-Hydroxybutanoyl-CoA <=> Crotonoyl-CoA + H2O (R03026, EC 4.2.1.150, 4.2.1.17). Catalysed by enoyl-CoA hydratase: CAP2UW1_3194; short-chain-enoyl-CoA hydratase: CAP2UW1_1244; 3-hydroxyacyl-CoA dehydrogenase / enoyl-CoA hydratase / 3-hydroxybutyryl-CoA epimerase: CAP2UW1_3462.
  (S)-3-Hydroxybutanoyl-CoA <=> Acetoacetyl-CoA. (S)-3-Hydroxybutanoyl-CoA + NAD+ <=> Acetoacetyl-CoA + NADH + H+ (R01975, EC 1.1.1.35). Catalysed by 3-hydroxyacyl-CoA dehydrogenase / enoyl-CoA hydratase / 3-hydroxybutyryl-CoA epimerase: CAP2UW1_3462; 3-hydroxyacyl-CoA dehydrogenase: CAP2UW1_3459.
  (S)-3-Hydroxybutanoyl-CoA <=> Acetoacetyl-CoA. (S)-3-Hydroxybutanoyl-CoA + NADP+ <=> Acetoacetyl-CoA + NADPH + H+ (R01976, EC 1.1.1.157). Catalysed by 3-hydroxybutyryl-CoA dehydrogenase: CAP2UW1_2758.
  (S)-3-Hydroxybutanoyl-CoA <=> (R)-3-Hydroxybutanoyl-CoA (R03276, EC 5.1.2.3). Catalysed by 3-hydroxyacyl-CoA dehydrogenase / enoyl-CoA hydratase / 3-hydroxybutyryl-CoA epimerase: CAP2UW1_3462.
  (R)-3-Hydroxybutanoyl-CoA <=> Acetoacetyl-CoA. (R)-3-Hydroxybutanoyl-CoA + NADP+ <=> Acetoacetyl-CoA + NADPH + H+ (R01977, EC 1.1.1.36). Catalysed by acetoacetyl-CoA reductase: CAP2UW1_3919.
  (R)-3-Hydroxybutanoyl-CoA <=> Crotonoyl-CoA. (R)-3-Hydroxybutanoyl-CoA <=> Crotonoyl-CoA + H2O (R03027, EC 4.2.1.55). Catalysed by 3-hydroxybutyryl-CoA dehydratase: CAP2UW1_2503.
  (R)-3-Hydroxybutanoyl-CoA <=> Poly-beta-hydroxybutyrate. n (R)-3-Hydroxybutanoyl-CoA <=> Poly-beta-hydroxybutyrate + n CoA (R04254, EC 2.3.1.304). Catalysed by poly[(R)-3-hydroxyalkanoate] polymerase subunit PhaC: CAP2UW1_0143, CAP2UW1_3185, CAP2UW1_3191, CAP2UW1_4338; poly[(R)-3-hydroxyalkanoate] polymerase subunit PhaE: CAP2UW1_3186.
  Vinylacetyl-CoA <=> Crotonoyl-CoA (R03031, EC 5.3.3.3). Catalysed by 4-hydroxybutyryl-CoA dehydratase / vinylacetyl-CoA-Delta-isomerase: CAP2UW1_1984.
  Glutaconyl-1-CoA => Crotonoyl-CoA. Glutaconyl-1-CoA <=> Crotonoyl-CoA + CO2 (R03028, EC 1.3.8.6, 7.2.4.5). Catalysed by carboxybiotin decarboxylase: CAP2UW1_3917; glutaconyl-CoA/methylmalonyl-CoA decarboxylase subunit gamma: CAP2UW1_3916.
  4-Hydroxybutyryl-CoA <=> Crotonoyl-CoA. 4-Hydroxybutyryl-CoA <=> Crotonoyl-CoA + H2O (R10782, EC 4.2.1.120). Catalysed by 4-hydroxybutyryl-CoA dehydratase / vinylacetyl-CoA-Delta-isomerase: CAP2UW1_1984.

Compounds on the reference map, across all species:
Pyruvate; Acetyl-CoA; L-Glutamate; 2-Oxoglutarate; Succinate; Succinyl-CoA; Fumarate; Methanol; Butanoyl-CoA; Acetoacetate; Acetone; Succinate semialdehyde; Butanoic acid; Acetoacetyl-CoA; 4-Aminobutanoate; (S)-3-Hydroxy-3-methylglutaryl-CoA; (R)-Malate; Diacetyl; (R)-Acetoin; Crotonoyl-CoA; 4-Hydroxybutanoic acid; (R)-3-Hydroxybutanoate; (S)-3-Hydroxybutanoyl-CoA; Maleic acid; Butanal; (S)-Acetoin; Propan-2-ol; Vinylacetyl-CoA; Glutaconyl-1-CoA; Butanoylphosphate; 2-Hydroxyglutarate; (R,R)-Butane-2,3-diol; (S,S)-Butane-2,3-diol; 2-Hydroxyglutaryl-CoA; (R)-3-Hydroxybutanoyl-CoA; (R)-3-((R)-3-Hydroxybutanoyloxy)butanoate; (S)-2-Acetolactate; 1-Butanol; Poly-beta-hydroxybutyrate; 3-Butynoate; 3-Butyn-1-al; 3-Butyn-1-ol; 4-Hydroxybutyryl-CoA; Methyl acetate; meso-2,3-Butanediol; Propane; Butane

Name of this pathway: Butanoate metabolism - Candidatus Accumulibacter phosphatis
KEGG pathway app00650
Class: Metabolism > Carbohydrate metabolism

Related pathways:
  Glycolysis / Gluconeogenesis; Citrate cycle (TCA cycle); Alanine, aspartate and glutamate metabolism; Arginine and proline metabolism; Pyruvate metabolism; Vitamin B6 metabolism
